L-isoleucine biosynthesis in Amycolatopsis decaplanina DSM 44594

Class: Amino-acid biosynthesis. Proteins placed by automatic annotation (unreviewed entries).

Sub-pathway: 2-oxobutanoate from L-threonine
Step 1 of 1: threonine ammonia-lyase (EC 4.3.1.19). Genes: ilvA (H074_18968, M2XC62)
  L-threonine = 2-oxobutanoate + NH4(+) [RHEA:22108]

Sub-pathway: 2-oxobutanoate from pyruvate
Step 1 of 3: (R)-citramalate synthase (EC 2.3.3.21). Genes: H074_18723 (M2YUS4)
  pyruvate + acetyl-CoA + H2O = (3R)-citramalate + CoA + H(+) [RHEA:19045]

Sub-pathway: L-isoleucine from 2-oxobutanoate
Step 1 of 4: acetolactate synthase (EC 2.2.1.6). Genes: H074_18768 (M2XC22), ilvH (H074_18763, M2YAN1)
  2 pyruvate + H(+) = (2S)-2-acetolactate + CO2 [RHEA:25249]
Step 2 of 4: ketol-acid reductoisomerase (NADP(+)) (EC 1.1.1.86); ketol-acid reductoisomerase [NAD(P)(+)] (EC 1.1.1.383). Genes: ilvC (H074_18758, M2ZE77)
  (2R)-2,3-dihydroxy-3-methylbutanoate + NADP(+) = (2S)-2-acetolactate + NADPH + H(+) [RHEA:22068]
  (2R,3R)-2,3-dihydroxy-3-methylpentanoate + NADP(+) = (S)-2-ethyl-2-hydroxy-3-oxobutanoate + NADPH + H(+) [RHEA:13493]
Step 3 of 4: dihydroxy-acid dehydratase (EC 4.2.1.9). Genes: ilvD (H074_05837, M2YNA8), ilvD (H074_18778, M2ZCM2)
  (2R)-2,3-dihydroxy-3-methylbutanoate = 3-methyl-2-oxobutanoate + H2O [RHEA:24809]
  (2R,3R)-2,3-dihydroxy-3-methylpentanoate = (S)-3-methyl-2-oxopentanoate + H2O [RHEA:27694]
Step 4 of 4: branched-chain-amino-acid transaminase (EC 2.6.1.42). Genes: H074_09705 (M2XK62)
  L-leucine + 2-oxoglutarate = 4-methyl-2-oxopentanoate + L-glutamate [RHEA:18321]
  L-isoleucine + 2-oxoglutarate = (S)-3-methyl-2-oxopentanoate + L-glutamate [RHEA:24801]
  L-valine + 2-oxoglutarate = 3-methyl-2-oxobutanoate + L-glutamate [RHEA:24813]
